# Fatty acid biosynthesis - Hymenobacter jejuensis
KEGG pathway hyj00061
Organism: Hymenobacter jejuensis (Prokaryotes > Bacteria > Bacteroidota > Hymenobacter)
Projected from a reference pathway through KEGG orthologs, so not all of it need apply to this organism.
Class: Metabolism > Lipid metabolism

[Fatty acid biosynthesis, elongation (module M00083, complete in this genome)]
1) Acetyl-[acyl-carrier protein] + Malonyl-[acyl-carrier protein] => Acetoacetyl-[acp]. Acetyl-[acyl-carrier protein] + Malonyl-[acyl-carrier protein] <=> Acetoacetyl-[acp] + CO2 + Acyl-carrier protein (R04355, EC 2.3.1.179). Catalysed by 3-oxoacyl-[acyl-carrier-protein] synthase II: fabF (FHG12_04375), FHG12_01540.
2) Acetoacetyl-[acp] <=> (3R)-3-Hydroxybutanoyl-[acyl-carrier protein]. (3R)-3-Hydroxybutanoyl-[acyl-carrier protein] + NADP+ <=> Acetoacetyl-[acp] + NADPH + H+ (R04533, EC 1.1.1.100). Catalysed by 3-oxoacyl-[acyl-carrier protein] reductase: fabG (FHG12_03065), FHG12_07385, FHG12_19510, fabG (FHG12_01070).
3) (3R)-3-Hydroxybutanoyl-[acyl-carrier protein] <=> But-2-enoyl-[acyl-carrier protein]. (3R)-3-Hydroxybutanoyl-[acyl-carrier protein] <=> But-2-enoyl-[acyl-carrier protein] + H2O (R04428, EC 4.2.1.59). Catalysed by UDP-3-O-[3-hydroxymyristoyl] N-acetylglucosamine deacetylase / 3-hydroxyacyl-[acyl-carrier-protein] dehydratase: FHG12_19825.
4) But-2-enoyl-[acyl-carrier protein] <=> Butyryl-[acp]. Butyryl-[acp] + NAD+ <=> But-2-enoyl-[acyl-carrier protein] + NADH + H+ (R04429, EC 1.3.1.9). Catalysed by enoyl-[acyl-carrier protein] reductase I: FHG12_03940. Alternatively: Butyryl-[acp] + NADP+ <=> But-2-enoyl-[acyl-carrier protein] + NADPH + H+ (R04430, EC 1.3.1.10). Catalysed by enoyl-[acyl-carrier protein] reductase I: FHG12_03940.
5) Butyryl-[acp] + Malonyl-[acyl-carrier protein] => 3-Oxohexanoyl-[acp]. Butyryl-[acp] + Malonyl-[acyl-carrier protein] <=> 3-Oxohexanoyl-[acp] + CO2 + Acyl-carrier protein (R04952, EC 2.3.1.179). Catalysed by 3-oxoacyl-[acyl-carrier-protein] synthase II: fabF, FHG12_01540.
6) 3-Oxohexanoyl-[acp] <=> (3R)-3-Hydroxyhexanoyl-[acyl-carrier protein]. (3R)-3-Hydroxyhexanoyl-[acyl-carrier protein] + NADP+ <=> 3-Oxohexanoyl-[acp] + NADPH + H+ (R04953, EC 1.1.1.100). Catalysed by 3-oxoacyl-[acyl-carrier protein] reductase: fabG, FHG12_07385, FHG12_19510.
7) (3R)-3-Hydroxyhexanoyl-[acyl-carrier protein] <=> trans-Hex-2-enoyl-[acp]. (3R)-3-Hydroxyhexanoyl-[acyl-carrier protein] <=> trans-Hex-2-enoyl-[acp] + H2O (R04954, EC 4.2.1.59). Catalysed by UDP-3-O-[3-hydroxymyristoyl] N-acetylglucosamine deacetylase / 3-hydroxyacyl-[acyl-carrier-protein] dehydratase: FHG12_19825.
8) trans-Hex-2-enoyl-[acp] <=> Hexanoyl-[acp]. Hexanoyl-[acp] + NAD+ <=> trans-Hex-2-enoyl-[acp] + NADH + H+ (R04955, EC 1.3.1.9). Catalysed by enoyl-[acyl-carrier protein] reductase I: FHG12_03940. Alternatively: Hexanoyl-[acp] + NADP+ <=> trans-Hex-2-enoyl-[acp] + NADPH + H+ (R04956, EC 1.3.1.10). Catalysed by enoyl-[acyl-carrier protein] reductase I: FHG12_03940.
9) Hexanoyl-[acp] + Malonyl-[acyl-carrier protein] => 3-Oxooctanoyl-[acp]. Hexanoyl-[acp] + Malonyl-[acyl-carrier protein] <=> 3-Oxooctanoyl-[acp] + CO2 + Acyl-carrier protein (R04957, EC 2.3.1.179). Catalysed by 3-oxoacyl-[acyl-carrier-protein] synthase II: fabF, FHG12_01540.
10) 3-Oxooctanoyl-[acp] <=> (3R)-3-Hydroxyoctanoyl-[acyl-carrier protein]. (3R)-3-Hydroxyoctanoyl-[acyl-carrier protein] + NADP+ <=> 3-Oxooctanoyl-[acp] + NADPH + H+ (R04536, EC 1.1.1.100). Catalysed by 3-oxoacyl-[acyl-carrier protein] reductase: fabG, FHG12_07385, FHG12_19510.
11) (3R)-3-Hydroxyoctanoyl-[acyl-carrier protein] <=> trans-Oct-2-enoyl-[acp]. (3R)-3-Hydroxyoctanoyl-[acyl-carrier protein] <=> trans-Oct-2-enoyl-[acp] + H2O (R04537, EC 4.2.1.59). Catalysed by UDP-3-O-[3-hydroxymyristoyl] N-acetylglucosamine deacetylase / 3-hydroxyacyl-[acyl-carrier-protein] dehydratase: FHG12_19825.
12) trans-Oct-2-enoyl-[acp] <=> Octanoyl-[acp]. Octanoyl-[acp] + NAD+ <=> trans-Oct-2-enoyl-[acp] + NADH + H+ (R04958, EC 1.3.1.9). Catalysed by enoyl-[acyl-carrier protein] reductase I: FHG12_03940. Alternatively: Octanoyl-[acp] + NADP+ <=> trans-Oct-2-enoyl-[acp] + NADPH + H+ (R04959, EC 1.3.1.10). Catalysed by enoyl-[acyl-carrier protein] reductase I: FHG12_03940.
13) Octanoyl-[acp] + Malonyl-[acyl-carrier protein] => 3-Oxodecanoyl-[acp]. Octanoyl-[acp] + Malonyl-[acyl-carrier protein] <=> 3-Oxodecanoyl-[acp] + CO2 + Acyl-carrier protein (R04960, EC 2.3.1.179). Catalysed by 3-oxoacyl-[acyl-carrier-protein] synthase II: fabF, FHG12_01540.
14) 3-Oxodecanoyl-[acp] <=> (3R)-3-Hydroxydecanoyl-[acyl-carrier protein]. (3R)-3-Hydroxydecanoyl-[acyl-carrier protein] + NADP+ <=> 3-Oxodecanoyl-[acp] + NADPH (R04534, EC 1.1.1.100). Catalysed by 3-oxoacyl-[acyl-carrier protein] reductase: fabG, FHG12_07385, FHG12_19510.
15) (3R)-3-Hydroxydecanoyl-[acyl-carrier protein] <=> trans-Dec-2-enoyl-[acp]. (3R)-3-Hydroxydecanoyl-[acyl-carrier protein] <=> trans-Dec-2-enoyl-[acp] + H2O (R04535, EC 4.2.1.59). Catalysed by UDP-3-O-[3-hydroxymyristoyl] N-acetylglucosamine deacetylase / 3-hydroxyacyl-[acyl-carrier-protein] dehydratase: FHG12_19825.
16) trans-Dec-2-enoyl-[acp] <=> Decanoyl-[acp]. Decanoyl-[acp] + NAD+ <=> trans-Dec-2-enoyl-[acp] + NADH + H+ (R04961, EC 1.3.1.9). Catalysed by enoyl-[acyl-carrier protein] reductase I: FHG12_03940. Alternatively: Decanoyl-[acp] + NADP+ <=> trans-Dec-2-enoyl-[acp] + NADPH + H+ (R04962, EC 1.3.1.10). Catalysed by enoyl-[acyl-carrier protein] reductase I: FHG12_03940.
17) Decanoyl-[acp] + Malonyl-[acyl-carrier protein] => 3-Oxododecanoyl-[acp]. Decanoyl-[acp] + Malonyl-[acyl-carrier protein] <=> 3-Oxododecanoyl-[acp] + CO2 + Acyl-carrier protein (R04963, EC 2.3.1.179). Catalysed by 3-oxoacyl-[acyl-carrier-protein] synthase II: fabF, FHG12_01540.
18) 3-Oxododecanoyl-[acp] <=> (3R)-3-Hydroxydodecanoyl-[acyl-carrier protein]. (3R)-3-Hydroxydodecanoyl-[acyl-carrier protein] + NADP+ <=> 3-Oxododecanoyl-[acp] + NADPH + H+ (R04964, EC 1.1.1.100). Catalysed by 3-oxoacyl-[acyl-carrier protein] reductase: fabG, FHG12_07385, FHG12_19510.
19) (3R)-3-Hydroxydodecanoyl-[acyl-carrier protein] <=> trans-Dodec-2-enoyl-[acp]. (3R)-3-Hydroxydodecanoyl-[acyl-carrier protein] <=> trans-Dodec-2-enoyl-[acp] + H2O (R04965, EC 4.2.1.59). Catalysed by UDP-3-O-[3-hydroxymyristoyl] N-acetylglucosamine deacetylase / 3-hydroxyacyl-[acyl-carrier-protein] dehydratase: FHG12_19825.
20) trans-Dodec-2-enoyl-[acp] <=> Dodecanoyl-[acyl-carrier protein]. Dodecanoyl-[acyl-carrier protein] + NAD+ <=> trans-Dodec-2-enoyl-[acp] + NADH + H+ (R04724, EC 1.3.1.9). Catalysed by enoyl-[acyl-carrier protein] reductase I: FHG12_03940. Alternatively: Dodecanoyl-[acyl-carrier protein] + NADP+ <=> trans-Dodec-2-enoyl-[acp] + NADPH + H+ (R04725, EC 1.3.1.10). Catalysed by enoyl-[acyl-carrier protein] reductase I: FHG12_03940.
21) Dodecanoyl-[acyl-carrier protein] + Malonyl-[acyl-carrier protein] => 3-Oxotetradecanoyl-[acp]. Dodecanoyl-[acyl-carrier protein] + Malonyl-[acyl-carrier protein] <=> 3-Oxotetradecanoyl-[acp] + CO2 + Acyl-carrier protein (R04726, EC 2.3.1.179). Catalysed by 3-oxoacyl-[acyl-carrier-protein] synthase II: fabF, FHG12_01540.
22) 3-Oxotetradecanoyl-[acp] <=> (3R)-3-Hydroxytetradecanoyl-[acyl-carrier protein]. (3R)-3-Hydroxytetradecanoyl-[acyl-carrier protein] + NADP+ <=> 3-Oxotetradecanoyl-[acp] + NADPH + H+ (R04566, EC 1.1.1.100). Catalysed by 3-oxoacyl-[acyl-carrier protein] reductase: fabG, FHG12_07385, FHG12_19510.
23) (3R)-3-Hydroxytetradecanoyl-[acyl-carrier protein] <=> trans-Tetradec-2-enoyl-[acp]. (3R)-3-Hydroxytetradecanoyl-[acyl-carrier protein] <=> trans-Tetradec-2-enoyl-[acp] + H2O (R04568, EC 4.2.1.59). Catalysed by UDP-3-O-[3-hydroxymyristoyl] N-acetylglucosamine deacetylase / 3-hydroxyacyl-[acyl-carrier-protein] dehydratase: FHG12_19825.
24) trans-Tetradec-2-enoyl-[acp] <=> Tetradecanoyl-[acp]. Tetradecanoyl-[acp] + NAD+ <=> trans-Tetradec-2-enoyl-[acp] + NADH + H+ (R04966, EC 1.3.1.9). Catalysed by enoyl-[acyl-carrier protein] reductase I: FHG12_03940. Alternatively: Tetradecanoyl-[acp] + NADP+ <=> trans-Tetradec-2-enoyl-[acp] + NADPH + H+ (R04967, EC 1.3.1.10). Catalysed by enoyl-[acyl-carrier protein] reductase I: FHG12_03940.
25) Tetradecanoyl-[acp] + Malonyl-[acyl-carrier protein] => 3-Oxohexadecanoyl-[acp]. Tetradecanoyl-[acp] + Malonyl-[acyl-carrier protein] <=> 3-Oxohexadecanoyl-[acp] + CO2 + Acyl-carrier protein (R04968, EC 2.3.1.179). Catalysed by 3-oxoacyl-[acyl-carrier-protein] synthase II: fabF, FHG12_01540.
26) 3-Oxohexadecanoyl-[acp] <=> (3R)-3-Hydroxypalmitoyl-[acyl-carrier protein]. (3R)-3-Hydroxypalmitoyl-[acyl-carrier protein] + NADP+ <=> 3-Oxohexadecanoyl-[acp] + NADPH + H+ (R04543, EC 1.1.1.100). Catalysed by 3-oxoacyl-[acyl-carrier protein] reductase: fabG, FHG12_07385, FHG12_19510.
27) (3R)-3-Hydroxypalmitoyl-[acyl-carrier protein] <=> trans-Hexadec-2-enoyl-[acp]. (3R)-3-Hydroxypalmitoyl-[acyl-carrier protein] <=> trans-Hexadec-2-enoyl-[acp] + H2O (R04544, EC 4.2.1.59). Catalysed by UDP-3-O-[3-hydroxymyristoyl] N-acetylglucosamine deacetylase / 3-hydroxyacyl-[acyl-carrier-protein] dehydratase: FHG12_19825.
28) trans-Hexadec-2-enoyl-[acp] <=> Hexadecanoyl-[acp]. Hexadecanoyl-[acp] + NAD+ <=> trans-Hexadec-2-enoyl-[acp] + NADH + H+ (R04969, EC 1.3.1.9). Catalysed by enoyl-[acyl-carrier protein] reductase I: FHG12_03940. Alternatively: Hexadecanoyl-[acp] + NADP+ <=> trans-Hexadec-2-enoyl-[acp] + NADPH + H+ (R04970, EC 1.3.1.10). Catalysed by enoyl-[acyl-carrier protein] reductase I: FHG12_03940.

[Fatty acid biosynthesis, initiation (module M00082, complete in this genome)]
1) Acetyl-CoA <=> Malonyl-CoA. ATP + Acetyl-CoA + HCO3- <=> ADP + Orthophosphate + Malonyl-CoA (R00742, EC 6.4.1.2). Catalysed by acetyl-CoA carboxylase, biotin carboxylase subunit: accC (FHG12_20395), accC (FHG12_18825); acetyl-CoA carboxylase carboxyl transferase subunit alpha: FHG12_17765; acetyl-CoA carboxylase carboxyl transferase subunit beta: FHG12_12750; acetyl-CoA carboxylase biotin carboxyl carrier protein: accB (FHG12_20390).
2) Malonyl-CoA => Malonyl-[acyl-carrier protein]. Malonyl-CoA + Acyl-carrier protein <=> CoA + Malonyl-[acyl-carrier protein] (R01626, EC 2.3.1.39). Catalysed by [acyl-carrier-protein] S-malonyltransferase: fabD (FHG12_02655).
3) From the substrate of step 1: Acetyl-CoA => Acetyl-[acyl-carrier protein]. Reaction R01624. No gene is listed for this step.
4) Acetyl-[acyl-carrier protein] + Malonyl-[acyl-carrier protein] => Acetoacetyl-[acp]. Reaction R04355 (fabF, FHG12_01540), as in step 1 of module M00083.
- Alternative to steps 3-4: Acetyl-CoA + Malonyl-[acyl-carrier protein] => Acetoacetyl-[acp]. Acetyl-CoA + Malonyl-[acyl-carrier protein] <=> Acetoacetyl-[acp] + CoA + CO2 (R10707, EC 2.3.1.180). Catalysed by 3-oxoacyl-[acyl-carrier-protein] synthase III: FHG12_06900, FHG12_19100, FHG12_20380, FHG12_01065.

[Further reactions]
- Hexadecanoic acid => Palmitoyl-CoA. ATP + Hexadecanoic acid + CoA <=> AMP + Palmitoyl-CoA + Diphosphate (R01280, EC 6.2.1.3). Catalysed by long-chain-fatty-acid---CoA ligase: FHG12_06150.
- Acyl-[acyl-carrier protein] + Malonyl-[acyl-carrier protein] => 3-Oxoacyl-[acyl-carrier protein]. Acyl-[acyl-carrier protein] + Malonyl-[acyl-carrier protein] <=> 3-Oxoacyl-[acyl-carrier protein] + CO2 + Acyl-carrier protein (R02768, EC 2.3.1.179). Catalysed by 3-oxoacyl-[acyl-carrier-protein] synthase II: fabF, FHG12_01540.
- 3-Oxoacyl-[acyl-carrier protein] <=> (3R)-3-Hydroxyacyl-[acyl-carrier protein]. (3R)-3-Hydroxyacyl-[acyl-carrier protein] + NADP+ <=> 3-Oxoacyl-[acyl-carrier protein] + NADPH + H+ (R02767, EC 1.1.1.100). Catalysed by 3-oxoacyl-[acyl-carrier protein] reductase: fabG, FHG12_07385, FHG12_19510.
- (3R)-3-Hydroxyacyl-[acyl-carrier protein] <=> trans-2,3-Dehydroacyl-[acyl-carrier protein]. (3R)-3-Hydroxyacyl-[acyl-carrier protein] <=> trans-2,3-Dehydroacyl-[acyl-carrier protein] + H2O (R10208, EC 4.2.1.59). Catalysed by UDP-3-O-[3-hydroxymyristoyl] N-acetylglucosamine deacetylase / 3-hydroxyacyl-[acyl-carrier-protein] dehydratase: FHG12_19825.
- trans-2,3-Dehydroacyl-[acyl-carrier protein] <=> Acyl-[acyl-carrier protein]. Acyl-[acyl-carrier protein] + NAD+ <=> trans-2,3-Dehydroacyl-[acyl-carrier protein] + NADH + H+ (R01403, EC 1.3.1.9). Catalysed by enoyl-[acyl-carrier protein] reductase I: FHG12_03940.
- trans-2,3-Dehydroacyl-[acyl-carrier protein] <=> Acyl-[acyl-carrier protein]. Acyl-[acyl-carrier protein] + NADP+ <=> trans-2,3-Dehydroacyl-[acyl-carrier protein] + NADPH + H+ (R01404, EC 1.3.1.10). Catalysed by enoyl-[acyl-carrier protein] reductase I: FHG12_03940.
- Hexadecanoyl-[acp] + Malonyl-[acyl-carrier protein] => 3-Oxostearoyl-[acp]. Hexadecanoyl-[acp] + Malonyl-[acyl-carrier protein] <=> 3-Oxostearoyl-[acp] + Acyl-carrier protein + CO2 (R07762, EC 2.3.1.179). Catalysed by 3-oxoacyl-[acyl-carrier-protein] synthase II: fabF, FHG12_01540.
- 3-Oxostearoyl-[acp] <=> (3R)-3-Hydroxyoctadecanoyl-[acyl-carrier protein]. 3-Oxostearoyl-[acp] + NADPH + H+ <=> (3R)-3-Hydroxyoctadecanoyl-[acyl-carrier protein] + NADP+ (R07763, EC 1.1.1.100). Catalysed by 3-oxoacyl-[acyl-carrier protein] reductase: fabG, FHG12_07385, FHG12_19510.
- (2E)-Octadecenoyl-[acp] <=> Octadecanoyl-[acyl-carrier protein]. (2E)-Octadecenoyl-[acp] + NADH + H+ <=> Octadecanoyl-[acyl-carrier protein] + NAD+ (R07765, EC 1.3.1.9). Catalysed by enoyl-[acyl-carrier protein] reductase I: FHG12_03940.
- Octadecanoyl-[acyl-carrier protein] => Oleoyl-[acyl-carrier protein]. Octadecanoyl-[acyl-carrier protein] + 2 Reduced ferredoxin + Oxygen + 2 H+ <=> Oleoyl-[acyl-carrier protein] + 2 Oxidized ferredoxin + 2 H2O (R03370, EC 1.14.19.2). Catalysed by acyl-[acyl-carrier protein] desaturase: FHG12_20095.
- Hexadecanoyl-[acp] => Hexadecenoyl-[acyl-carrier protein]. Hexadecanoyl-[acp] + 2 Reduced ferredoxin + Oxygen + 2 H+ <=> Hexadecenoyl-[acyl-carrier protein] + 2 Oxidized ferredoxin + 2 H2O (R08161, EC 1.14.19.2). Catalysed by acyl-[acyl-carrier protein] desaturase: FHG12_20095.
- Long-chain fatty acid => Long-chain acyl-CoA. ATP + Long-chain fatty acid + CoA <=> AMP + Diphosphate + Long-chain acyl-CoA (R00390, EC 6.2.1.3). Catalysed by long-chain-fatty-acid---CoA ligase: FHG12_06150.

[Other genes on the map]
- FHG12_04380: acyl carrier protein [K02078]
- FHG12_06495: acyl carrier protein [K02078]

[Modules complete in this genome]
- beta-Oxidation, acyl-CoA synthesis (M00086)
- Fatty acid biosynthesis, initiation (M00082)
- Fatty acid biosynthesis, elongation (M00083)
